Type IV secretion system in Erysipelothrix rhusiopathiae Fujisawa

Genome GCF_000270085.1 (Erysipelotrichia); 1 of 18 orthologous groups present.

- TraF, Type IV secretion/DNA transfer system protease TraF (COG4959): ERH_RS02645 (WP_003773146.1, 186 aa)
Not found in this genome: VirB1 (COG6031), VirB2 (COG3838), VirB3 (COG3702), VirB4 (COG3451), VirB5 (COG6032), VirB6 (COG3704), VirB7 (COG6033), VirB8 (COG3736), VirB9 (COG3504), VirB10 (COG2948), VirB11 (COG0630), VirD2 (COG3843), VirD4 (COG3505), VirJ (COG3946), TrbD (COG5268), TrbF (COG3701), TrbL (COG3846)
